Organism: Mogibacterium timidum. Proteins placed by automatic annotation (unreviewed entries).

Member: thymidylate synthase (EC 2.1.1.45). Genes: thyA (HW270_03115, A0A7Y8VR38)
  dUMP + (6R)-5,10-methylene-5,6,7,8-tetrahydrofolate = 7,8-dihydrofolate + dTMP [RHEA:12104]

Pathway: dTTP biosynthesis (pyrimidine metabolism) in Mogibacterium timidum.
